Organism: Utricularia gibba
Source: MapMan bin assignment (PLAZA 5.0)

Genes assigned to this bin (1):
- unitig_32.g11442

MapMan bin: Cytoskeleton organisation > actin and tubulin folding > Prefoldin co-chaperone complex > component PFD6
Identifier: 20.3.2.6
Parent bin: Cytoskeleton organisation > actin and tubulin folding > Prefoldin co-chaperone complex
